S-adenosyl-L-methionine biosynthesis in Caulobacter vibrioides OR37

Class: Amino-acid biosynthesis. Proteins placed by automatic annotation (unreviewed entries).

Other members. Genes: OR37_01701 (R0D187)
